D-Amino acid metabolism - Streptomyces gilvosporeus
KEGG pathway sgv00470
Organism: Streptomyces gilvosporeus (Prokaryotes > Bacteria > Actinomycetota > Streptomyces)
Genes are placed on KEGG's reference pathway by orthology. The organism may not use every step.
Class: Metabolism > Metabolism of other amino acids

[Reactions]
cis-4-Hydroxy-D-proline => 1-Pyrroline-4-hydroxy-2-carboxylate. cis-4-Hydroxy-D-proline + Acceptor <=> 1-Pyrroline-4-hydroxy-2-carboxylate + Reduced acceptor (R11428, EC 1.5.99.-). Catalysed by D-hydroxyproline dehydrogenase subunit beta: B1H19_33585; D-hydroxyproline dehydrogenase subunit alpha: B1H19_33575.
1-Pyrroline-4-hydroxy-2-carboxylate => 2,5-Dioxopentanoate. 1-Pyrroline-4-hydroxy-2-carboxylate + H2O <=> 2,5-Dioxopentanoate + Ammonia (R02280, EC 3.5.4.22). Catalysed by 1-pyrroline-4-hydroxy-2-carboxylate deaminase: B1H19_33570.
D-Arginine => D-Ornithine. D-Arginine + H2O <=> D-Ornithine + Urea (R02458, EC 3.5.3.10). Catalysed by guanidinobutyrase / D-arginase: B1H19_15595.
L-Arginine <=> D-Arginine (R00567, EC 5.1.1.10). Catalysed by amino-acid racemase: B1H19_02115.
L-Alanine <=> D-Alanine (R00401, EC 5.1.1.1). Catalysed by alanine racemase: B1H19_18345.
D-Alanine => D-Alanyl-D-alanine. ATP + 2 D-Alanine <=> ADP + Orthophosphate + D-Alanyl-D-alanine (R01150, EC 6.3.2.4). Catalysed by D-alanine-D-alanine ligase: B1H19_28475.
L-Glutamine <=> D-Glutamine (R00579, EC 5.1.1.10). Catalysed by amino-acid racemase: B1H19_02115.
D-Glutamine => D-Glutamate. D-Glutamine + H2O <=> D-Glutamate + Ammonia (R01579, EC 3.5.1.2). Catalysed by glutaminase: B1H19_27120; phosphoribosylformylglycinamidine synthase subunit PurQ / glutaminase: B1H19_20030.
D-Glutamate => UDP-N-acetylmuramoyl-L-alanyl-D-glutamate. ATP + UDP-N-acetylmuramoyl-L-alanine + D-Glutamate <=> ADP + Orthophosphate + UDP-N-acetylmuramoyl-L-alanyl-D-glutamate (R02783, EC 6.3.2.9). Catalysed by UDP-N-acetylmuramoylalanine--D-glutamate ligase: B1H19_12345.
L-Glutamate <=> D-Glutamate (R00260, EC 5.1.1.3). Catalysed by glutamate racemase: B1H19_08470.
L-Serine <=> D-Serine (R00589, EC 5.1.1.10). Catalysed by amino-acid racemase: B1H19_02115.
L-Ornithine <=> D-Ornithine (R00672, EC 5.1.1.10). Catalysed by amino-acid racemase: B1H19_02115.
L-Cysteine <=> D-Cysteine (R00903, EC 5.1.1.10). Catalysed by amino-acid racemase: B1H19_02115.
L-Proline <=> D-Proline (R01255, EC 5.1.1.4). Catalysed by proline racemase: B1H19_33565.
LL-2,6-Diaminoheptanedioate <=> meso-2,6-Diaminoheptanedioate (R02735, EC 5.1.1.7). Catalysed by diaminopimelate epimerase: B1H19_29590.
meso-2,6-Diaminoheptanedioate => L-Lysine. meso-2,6-Diaminoheptanedioate <=> L-Lysine + CO2 (R00451, EC 4.1.1.20). Catalysed by diaminopimelate decarboxylase: B1H19_27435, B1H19_05135, B1H19_09160, B1H19_02695, B1H19_17015, B1H19_21835, B1H19_08100.
L-Lysine <=> D-Lysine (R00460, EC 5.1.1.10). Catalysed by amino-acid racemase: B1H19_02115.
